Flowering under drought stress

Organism: Vigna angularis
Source: Plant Reactome R-VAN-9928785

Inferred computationally, by protein orthology, from the curated rice pathway; names of forms and residue numbers follow that pathway's proteins.

Parent pathway: Responses to stimuli: abiotic stimuli and stresses
Sub-pathways:
- Severe drought
- Mild drought

Members (sub-pathways included) (14): LOC108321711, LOC108326579, LOC108331881, LOC108342109, LOC108342865, LOC108343118, LOC108347920, LR48_Vigan01g285000, LR48_Vigan02g202100, LR48_Vigan03g241800, LR48_Vigan05g169000, LR48_Vigan09g072800, LR48_Vigan10g225000, LR48_Vigan464s000300